# Inflammatory mediator regulation of TRP channels - Echinops telfairi (small Madagascar hedgehog)
KEGG pathway etf04750
Organism: Echinops telfairi (small Madagascar hedgehog) (Eukaryotes > Animals > Mammals > other Eutheria)
Genes are placed on KEGG's reference pathway by orthology. The organism may not use every step.
Class: Organismal Systems > Sensory system

Interactions and regulation (reference wiring, genes placed by orthology)
- Prostaglandin E2 activates PTGER2/PTGER4.
- PTGER2/PTGER4 activates 101650626 [GNAS]/101654894 [GNAS].
- 101650626 [GNAS]/101654894 [GNAS] activates ADCY1 group (ADCY1, ADCY2, ADCY3, ADCY4, ADCY5, ADCY6, ADCY7, ADCY8, ADCY9).
- ADCY1 group activates 3',5'-Cyclic AMP.
- 3',5'-Cyclic AMP activates PRKACA/PRKACB.
- PRKACA/PRKACB activates TRPV1 by phosphorylation.
- PRKACA/PRKACB indirectly activates TRPV4.
- PRKACA/PRKACB indirectly inhibits TRPM8.
- Serotonin activates HTR2A/HTR2B/HTR2C.
- HTR2A/HTR2B/HTR2C activates 101637893 [GNAQ].
- 101637893 [GNAQ] activates PLA2G4E group (PLA2G4E, PLA2G4D, PLA2G4F, PLA2G4A, PLA2G6) and PLCB1 group (PLCB1, PLCB3, PLCB4, 101650582 [PLCB]).
- PLA2G4E group activates Arachidonate.
- PLCB1 group activates D-myo-Inositol 1,4,5-trisphosphate and Diacylglycerol.
- D-myo-Inositol 1,4,5-trisphosphate activates ITPR1/ITPR2/ITPR3.
- Diacylglycerol activates PRKCE.
- PRKCE activates PPP1CB group (PPP1CB, PPP1CA, PPP1CC, 101656573 [PPP1C]) and TRPV1.
- PRKCE activates TRPA1 by phosphorylation.
- PPP1CB group inhibits TRPM8 by dephosphorylation.
- KNG1 activates BDKRB1/BDKRB2.
- BDKRB1/BDKRB2 activates 101637893 [GNAQ].
- PLA2G4E group activates Arachidonate/(5Z,7E,9E,14Z,17Z)-Icosapentaenoate and Lysophospholipid.
- Arachidonate/(5Z,7E,9E,14Z,17Z)-Icosapentaenoate inhibits TRPM8.
- Lysophospholipid activates TRPM8.
- 5,6-EET/8,9-EET activates TRPV4.
- F2RL1 activates 101637893 [GNAQ].
- Diacylglycerol activates PRKCA group (PRKCA, PRKCB, PRKCG, PRKCD, PRKCE, PRKCH, PRKCQ).
- PRKCA group activates TRPV4 by phosphorylation.
- Histamine activates HRH1.
- HRH1 activates 101637893 [GNAQ].
- ATP activates P2RY2.
- P2RY2 activates 101637893 [GNAQ].
- Calcium cation activates PRKCE and TRPA1.
- 12(S)-HPETE activates TRPV1.
- H+ activates TRPV1 and ASIC1 group (ASIC1, ASIC2, ASIC3, ASIC4).
- Calcium cation activates TRPV1 and CALM2 group (CALM2, CALML4, CALML3, CALM1, CALM3, CALML6, CALML5, 101638094 [CALM], 101651650 [CALM], 115871000 [CALM]).
- CALM2 group activates CAMK2B group (CAMK2B, CAMK2G, CAMK2D, CAMK2A).
- CAMK2B group activates TRPV1 by phosphorylation.
- Capsaicin activates TRPV1.
- 12(S)-HPETE/15(S)-HPETE/5(S)-HETE activates TRPV1.
- Phorbol activates TRPV4.
- IL1B activates IL1R1/IL1RAP.
- IL1R1/IL1RAP indirectly activates MAP2K3/MAP2K6.
- MAP2K3/MAP2K6 activates MAPK11 group (MAPK11, MAPK12, MAPK14, MAPK13, MAPK8, MAPK9, MAPK10).
- MAPK11 group indirectly activates TRPV1.
- Resiniferatoxin activates TRPV1.
- N-Arachidonyldopamine activates TRPV1.
- Anandamide activates TRPV1.
- Ethanol activates TRPV1.
- IGF1 activates TRPV2.
- (-)-Menthol activates TRPM8.
- Icilin activates TRPM8.
- 1,8-Cineole activates TRPM8.
- Cinnamaldehyde activates TRPA1.
- Allyl isothiocyanate activates TRPA1.
- Allicin activates TRPA1.
- NGF activates NTRK1.
- NTRK1 activates PLCG1/PLCG2 and PIK3CD group (PIK3CD, PIK3CA, PIK3CB, PIK3R1, PIK3R2, 101657368 [PIK3R1_2_3]).
- PIK3CD group activates PRKCD.
- PRKCD activates SRC.
- SRC activates TRPV1 by phosphorylation.
- TRPV1 indirectly activates TRPV1.
- PLCG1/PLCG2 activates Diacylglycerol and D-myo-Inositol 1,4,5-trisphosphate.
- PRKCE activates TRPV1 by phosphorylation.
- (+)-Camphor/(-)-Camphor activates TRPV3.
- 2-Aminoethyl diphenylborinate activates TRPV3.
- Icilin activates TRPA1.

Genes
- ALOX12 (101643858): polyunsaturated fatty acid lipoxygenase ALOX12 [K00458; EC 1.13.11.31]
- PIK3CD (101640675): phosphatidylinositol 4,5-bisphosphate 3-kinase catalytic subunit delta isoform [K00922; EC 2.7.1.153]
- PIK3CA (101641853): phosphatidylinositol 4,5-bisphosphate 3-kinase catalytic subunit alpha isoform [K00922; EC 2.7.1.153]
- PIK3CB (101654217): phosphatidylinositol 4,5-bisphosphate 3-kinase catalytic subunit beta isoform [K00922; EC 2.7.1.153]
- PLCG1 (101651012): 1-phosphatidylinositol 4,5-bisphosphate phosphodiesterase gamma-1 [K01116; EC 3.1.4.11]
- 101638094: calmodulin-alpha-like [K02183]
- CALM2 (101643468): calmodulin-2 [K02183]
- CALML4 (101649322): calmodulin-like protein 4 isoform X1 [K02183]
- CALML3 (101650375): calmodulin-like protein 3 [K02183]
- 101651650: neo-calmodulin-like [K02183]
- CALM1 (101654870): calmodulin-1 [K02183]
- CALM3 (101656820): calmodulin-3 [K02183]
- CALML6 (101662569): calmodulin-like protein 6 [K02183]
- CALML5 (101662916): calmodulin-like protein 5 [K02183]
- 115871000: calmodulin-A-like [K02183]
- NGF (101658298): beta-nerve growth factor [K02582]
- PIK3R1 (101655654): phosphatidylinositol 3-kinase regulatory subunit alpha isoform X1 [K02649]
- 101657368: phosphoinositide-3-kinase regulatory subunit alpha/beta/delta [K02649]
- PIK3R2 (101659995): phosphatidylinositol 3-kinase regulatory subunit beta [K02649]
- PRKCA (101638289): protein kinase C alpha type [K02677; EC 2.7.11.13]
- NTRK1 (101647167): high affinity nerve growth factor receptor [K03176; EC 2.7.10.1]
- KNG1 (101650277): kininogen-1 isoform X1 [K03898]
- BDKRB1 (101657267): B1 bradykinin receptor [K03915]
- BDKRB2 (101662833): B2 bradykinin receptor [K03916]
- HRH1 (101646563): histamine H1 receptor [K04149]
- HTR2A (101647368): 5-hydroxytryptamine receptor 2A [K04157]
- HTR2B (101655523): 5-hydroxytryptamine receptor 2B [K04157]
- HTR2C (101660797): 5-hydroxytryptamine receptor 2C [K04157]
- F2RL1 (101651568): coagulation factor II (thrombin) receptor-like 1 [K04234]
- PTGER2 (101650497): prostaglandin E receptor 2 [K04259]
- PTGER4 (101642817): prostaglandin E2 receptor EP4 subtype [K04261]
- P2RY2 (101659949): P2Y purinoceptor 2 [K04269]
- PRKACA (101645802): cAMP-dependent protein kinase catalytic subunit alpha isoform X2 [K04345; EC 2.7.11.11]
- PRKACB (101649991): cAMP-dependent protein kinase catalytic subunit beta isoform X1 [K04345; EC 2.7.11.11]
- IL1R1 (101660872): interleukin-1 receptor type 1 isoform X1 [K04386]
- MAP2K3 (101639675): dual specificity mitogen-activated protein kinase kinase 3 isoform X1 [K04432; EC 2.7.12.2]
- MAP2K6 (101643832): dual specificity mitogen-activated protein kinase kinase 6 isoform X2 [K04433; EC 2.7.12.2]
- MAPK8 (101645489): mitogen-activated protein kinase 8 isoform X1 [K04440; EC 2.7.11.24]
- MAPK9 (101653598): mitogen-activated protein kinase 9 isoform X1 [K04440; EC 2.7.11.24]
- MAPK10 (101654493): mitogen-activated protein kinase 10 isoform X1 [K04440; EC 2.7.11.24]
- MAPK11 (101653430): mitogen-activated protein kinase 11 [K04441; EC 2.7.11.24]
- MAPK12 (101653940): mitogen-activated protein kinase 12 isoform X1 [K04441; EC 2.7.11.24]
- MAPK14 (101656204): mitogen-activated protein kinase 14 isoform X1 [K04441; EC 2.7.11.24]
- MAPK13 (101657745): mitogen-activated protein kinase 13 [K04441; EC 2.7.11.24]
- CAMK2B (101638605): calcium/calmodulin-dependent protein kinase type II subunit beta isoform X1 [K04515; EC 2.7.11.17]
- CAMK2G (101644337): calcium/calmodulin-dependent protein kinase type II subunit gamma [K04515; EC 2.7.11.17]
- CAMK2D (101651457): calcium/calmodulin-dependent protein kinase type II subunit delta isoform X3 [K04515; EC 2.7.11.17]
- CAMK2A (101664486): calcium/calmodulin-dependent protein kinase type II subunit alpha isoform X1 [K04515; EC 2.7.11.17]
- IL1B (101639333): interleukin-1 beta [K04519]
- 101650626: neuroendocrine secretory protein 55 [K04632]
- 101654894: guanine nucleotide-binding protein G(s) subunit alpha [K04632]
- 101637893: guanine nucleotide-binding protein G(q) subunit alpha [K04634]
- IL1RAP (101662924): interleukin 1 receptor accessory protein [K04723]
- ASIC2 (101640498): acid-sensing ion channel 2 [K04828]
- ASIC1 (101642590): acid-sensing ion channel 1 [K04829]
- ASIC3 (101660347): acid-sensing ion channel 3 [K04830]
- ASIC4 (101641608): acid-sensing ion channel 4 [K04831]
- ITPR1 (101654141): inositol 1,4,5-trisphosphate receptor type 1 [K04958]
- ITPR2 (101638553): inositol 1,4,5-trisphosphate receptor type 2 [K04959]
- ITPR3 (101657031): inositol 1,4,5-trisphosphate receptor type 3 [K04960]
- TRPV2 (101649940): transient receptor potential cation channel subfamily V member 2 isoform X2 [K04971]
- TRPV3 (101647385): transient receptor potential cation channel subfamily V member 3 [K04972]
- TRPV4 (101638929): transient receptor potential cation channel subfamily V member 4 [K04973]
- TRPM8 (101660760): transient receptor potential cation channel subfamily M member 8 [K04983]
- TRPA1 (101648207): transient receptor potential cation channel subfamily A member 1 [K04984]
- TRPV1 (101663270): transient receptor potential cation channel subfamily V member 1 [K05222]
- IGF1 (101644114): insulin-like growth factor I isoform X2 [K05459]
- SRC (101640115): proto-oncogene tyrosine-protein kinase Src isoform X1 [K05704; EC 2.7.10.2]
- PLCB1 (101647679): 1-phosphatidylinositol 4,5-bisphosphate phosphodiesterase beta-1 [K05858; EC 3.1.4.11]
- 101650582: 1-phosphatidylinositol 4,5-bisphosphate phosphodiesterase beta-2 [K05858; EC 3.1.4.11]
- PLCB3 (101651304): 1-phosphatidylinositol 4,5-bisphosphate phosphodiesterase beta-3 isoform X1 [K05858; EC 3.1.4.11]
- PLCB4 (101656854): 1-phosphatidylinositol 4,5-bisphosphate phosphodiesterase beta-4 isoform X3 [K05858; EC 3.1.4.11]
- PLCG2 (101644253): 1-phosphatidylinositol 4,5-bisphosphate phosphodiesterase gamma-2 [K05859; EC 3.1.4.11]
- PRKCD (101650810): protein kinase C delta type [K06068; EC 2.7.11.13]
- PPP1CB (101638709): serine/threonine-protein phosphatase PP1-beta catalytic subunit [K06269; EC 3.1.3.16]
- PPP1CA (101653184): serine/threonine-protein phosphatase PP1-alpha catalytic subunit [K06269; EC 3.1.3.16]
- 101656573: LOW QUALITY PROTEIN: serine/threonine-protein phosphatase PP1-gamma catalytic subunit-like [K06269; EC 3.1.3.16]
- PPP1CC (101663948): serine/threonine-protein phosphatase PP1-gamma catalytic subunit isoform X1 [K06269; EC 3.1.3.16]
- 101650213: cytochrome P450 2C23-like [K07413; EC 1.14.14.1]
- 101650523: cytochrome P450 2C23-like [K07413; EC 1.14.14.1]
- 101655109: cytochrome P450 2C21-like [K07413; EC 1.14.14.1]
- 101655637: cytochrome P450 2C14-like [K07413; EC 1.14.14.1]
- 101655958: cytochrome P450 2C18-like [K07413; EC 1.14.14.1]
- 101644960: cytochrome P450 2J2-like [K07418; EC 1.14.14.1, 1.14.14.73, 1.14.14.74, 1.14.14.75]
- 101645270: cytochrome P450 2J2-like [K07418; EC 1.14.14.1, 1.14.14.73, 1.14.14.74, 1.14.14.75]
- 101645590: cytochrome P450 2J2-like [K07418; EC 1.14.14.1, 1.14.14.73, 1.14.14.74, 1.14.14.75]
- 101638864: cytochrome P450 4A11-like [K07425; EC 1.14.14.80]
- 101652360: cytochrome P450 4A6-like [K07425; EC 1.14.14.80]
- 101652679: cytochrome P450 4A11-like [K07425; EC 1.14.14.80]
- ADCY1 (101661014): adenylate cyclase type 1 [K08041; EC 4.6.1.1]
- ADCY2 (101645045): adenylate cyclase type 2 [K08042; EC 4.6.1.1]
- ADCY3 (101646509): adenylate cyclase type 3 [K08043; EC 4.6.1.1]
- ADCY4 (101644952): adenylate cyclase type 4 isoform X1 [K08044; EC 4.6.1.1]
- ADCY5 (101646822): adenylate cyclase type 5 [K08045; EC 4.6.1.1]
- ADCY6 (101650470): adenylate cyclase type 6 isoform X1 [K08046; EC 4.6.1.1]
- ADCY7 (101640587): LOW QUALITY PROTEIN: adenylate cyclase type 7 [K08047; EC 4.6.1.1]
- ADCY8 (101652236): adenylate cyclase type 8 isoform X1 [K08048; EC 4.6.1.1]
- ADCY9 (101662031): adenylate cyclase type 9 [K08049; EC 4.6.1.1]
- PLA2G4E (101643951): cytosolic phospholipase A2 epsilon isoform X1 [K16342; EC 3.1.1.4]
- PLA2G4D (101644594): cytosolic phospholipase A2 delta [K16342; EC 3.1.1.4]
- PLA2G4F (101645229): cytosolic phospholipase A2 zeta [K16342; EC 3.1.1.4]
- PLA2G4A (101653474): cytosolic phospholipase A2 [K16342; EC 3.1.1.4]
- PLA2G6 (101638035): 85/88 kDa calcium-independent phospholipase A2 isoform X2 [K16343; EC 3.1.1.4]
- PRKCE (101645703): protein kinase C epsilon type isoform X1 [K18050; EC 2.7.11.13]
- PRKCH (101639484): protein kinase C eta type [K18051; EC 2.7.11.13]
- PRKCQ (101653076): protein kinase C theta type [K18052; EC 2.7.11.13]
- PRKCB (101657103): protein kinase C beta type [K19662; EC 2.7.11.13]
- PRKCG (101651846): protein kinase C gamma type [K19663; EC 2.7.11.13]
